Fatty acid biosynthesis in Kamptonema sp. PCC 6506
Subsystem of Oscillatoria_sp__PCC_6506__Oscillatoria_sp__PCC_9029_net_KBase_model (jackmeersman/ComputationalBiologyResearch), a genome-scale metabolic model of Kamptonema sp. PCC 6506. It holds 37 reactions and 57 genes.
The model file names no subsystems; reactions are grouped by the subsystem or pathway that their identifiers have in BiGG, VMH, KEGG or MetaCyc, so a group may be only a fragment of its pathway.

1. Butyryl acyl carrier protein malonyl CoA C acyltransferasedecarboxylating oxoacyl and enoyl reducing and thioester hydrolysing, EC 1.3.1.10
   NADPH + 2 H+ + But-2-enoyl-[acyl-carrier protein] → NADP + Butyryl-ACP  (cytosol_0)
   Genes: kb|g.595.peg.1735

2. butyryl acyl carrier protein malonyl acyl carrier protein C acyltransferase decarboxylating, EC 2.3.1.179, 2.3.1.180, 2.3.1.41
   Butyryl-ACP + Malonyl-acyl-carrierprotein- → CO2 + 3-Oxohexanoyl-[acp] + ACP  (cytosol_0)
   Genes: ((kb|g.595.peg.6153 or kb|g.595.peg.4237) and (kb|g.595.peg.5368 or kb|g.595.peg.4069 or kb|g.595.peg.5121)) or ((kb|g.595.peg.5156))

3. (3R)-3-Hydroxyhexanoyl-[acyl-carrier-protein]:NADP+ oxidoreductase, EC 1.1.1.100, 2.3.1.85, 2.3.1.86
   NADP + D-3-Hydroxyhexanoyl-[acp] ⇌ NADPH + 3-Oxohexanoyl-[acp]  (cytosol_0)
   Genes: kb|g.595.peg.823 or kb|g.595.peg.3929 or kb|g.595.peg.6002 or kb|g.595.peg.4266 or kb|g.595.peg.4697 or kb|g.595.peg.4638 or kb|g.595.peg.2820

4. Acyl carrier protein acetyltransferase
   CoA + H+ + hexadecanoyl-acp ⇌ Palmitoyl-CoA + ACP  (cytosol_0)
   Genes: kb|g.595.peg.6290 or kb|g.595.peg.5281 or kb|g.595.peg.5099 or kb|g.595.peg.5377 or kb|g.595.peg.5126 or kb|g.595.peg.5286 or kb|g.595.peg.5132 or kb|g.595.peg.5137 or kb|g.595.peg.5949 or kb|g.595.peg.5565 or kb|g.595.peg.5074 or kb|g.595.peg.4460 or kb|g.595.peg.5812 or kb|g.595.peg.5654 or kb|g.595.peg.5657 or kb|g.595.peg.5363 or kb|g.595.peg.5055 or kb|g.595.peg.5372 or kb|g.595.peg.5557 or kb|g.595.peg.2220

5. Malonyl CoA acyl carrier protein S malonyltransferase, EC 2.3.1.39, 2.3.1.85, 2.3.1.86
   H+ + Malonyl-CoA + ACP ⇌ CoA + Malonyl-acyl-carrierprotein-  (cytosol_0)
   Genes: kb|g.595.peg.5654 or kb|g.595.peg.5657 or kb|g.595.peg.5565 or kb|g.595.peg.5074 or kb|g.595.peg.4460 or kb|g.595.peg.5812 or kb|g.595.peg.5557 or kb|g.595.peg.2220 or kb|g.595.peg.5363 or kb|g.595.peg.5372 or kb|g.595.peg.5055 or kb|g.595.peg.5132 or kb|g.595.peg.5126 or kb|g.595.peg.5286 or kb|g.595.peg.6290 or kb|g.595.peg.5281 or kb|g.595.peg.5099 or kb|g.595.peg.5377 or kb|g.595.peg.5137 or kb|g.595.peg.5949

6. hexanoyl acyl carrier protein malonyl acyl carrier protein C acyltransferase decarboxylating, EC 2.3.1.179, 2.3.1.180, 2.3.1.41
   H+ + Hexanoyl-ACP + Malonyl-acyl-carrierprotein- → CO2 + 3-oxooctanoyl-acp + ACP  (cytosol_0)
   Genes: ((kb|g.595.peg.5121 or kb|g.595.peg.4069 or kb|g.595.peg.5368) and (kb|g.595.peg.6153 or kb|g.595.peg.4237)) or ((kb|g.595.peg.5156))

7. (3R)-3-Hydroxyoctanoyl-[acyl-carrier-protein]:NADP+ oxidoreductase, EC 1.1.1.100, 2.3.1.85, 2.3.1.86
   NADP + (R)-3-Hydroxyoctanoyl-[acyl-carrier protein] ⇌ NADPH + H+ + 3-oxooctanoyl-acp  (cytosol_0)
   Genes: kb|g.595.peg.4266 or kb|g.595.peg.3929 or kb|g.595.peg.6002 or kb|g.595.peg.823 or kb|g.595.peg.4638 or kb|g.595.peg.4697 or kb|g.595.peg.2820

8. fatty-acyl-ACP hydrolase, EC 3.1.2.-, 3.1.2.14
   H2O + Octanoyl-ACP ⇌ H+ + octanoate + ACP  (cytosol_0)
   Genes: kb|g.595.peg.4441

9. acetyl-CoA:[acyl-carrier-protein] S-acetyltransferase, EC 2.3.1.179, 2.3.1.180, 2.3.1.38
   Acetyl-CoA + ACP ⇌ CoA + Acetyl-ACP  (cytosol_0)
   Genes: (kb|g.595.peg.6153 or kb|g.595.peg.4237) and (kb|g.595.peg.5121 or kb|g.595.peg.4069 or kb|g.595.peg.5368)

10. Acyl acyl carrier protein malonyl acyl carrier protein C acyltransferase decarboxylating, EC 2.3.1.179, 2.3.1.180, 2.3.1.41
   Malonyl-acyl-carrierprotein- + Acetyl-ACP → CO2 + Acetoacetyl-ACP + ACP  (cytosol_0)
   Genes: ((kb|g.595.peg.5368 or kb|g.595.peg.4069 or kb|g.595.peg.5121) and (kb|g.595.peg.6153 or kb|g.595.peg.4237)) or ((kb|g.595.peg.5156))

11. (3R)-3-Hydroxybutanoyl-[acyl-carrier protein]:NADP+ oxidoreductase, EC 1.1.1.100, 2.3.1.85, 2.3.1.86
   NADP + (R)-3-Hydroxybutanoyl-[acyl-carrier protein] ⇌ NADPH + Acetoacetyl-ACP  (cytosol_0)
   Genes: kb|g.595.peg.6002 or kb|g.595.peg.3929 or kb|g.595.peg.823 or kb|g.595.peg.4266 or kb|g.595.peg.4638 or kb|g.595.peg.4697 or kb|g.595.peg.2820

12. fatty-acyl-ACP hydrolase, EC 3.1.2.-, 3.1.2.14
   H2O + Decanoyl-ACP ⇌ H+ + Decanoate + ACP  (cytosol_0)
   Genes: kb|g.595.peg.4441

13. Decanoyl acyl carrier protein malonyl acyl carrier protein C acyltransferase decarboxylating, EC 2.3.1.179, 2.3.1.180, 2.3.1.41
   Decanoyl-ACP + Malonyl-acyl-carrierprotein- → CO2 + 3-oxododecanoyl-acp + ACP  (cytosol_0)
   Genes: ((kb|g.595.peg.4237 or kb|g.595.peg.6153) and (kb|g.595.peg.5368 or kb|g.595.peg.4069 or kb|g.595.peg.5121)) or ((kb|g.595.peg.5156))

14. (3R)-3-Hydroxydodecanoyl-[acyl-carrier-protein]:NADP+ oxidoreductase, EC 1.1.1.100, 2.3.1.85, 2.3.1.86
   NADP + D-3-Hydroxydodecanoyl-[acp] ⇌ NADPH + 3-oxododecanoyl-acp  (cytosol_0)
   Genes: kb|g.595.peg.2820 or kb|g.595.peg.3929 or kb|g.595.peg.823 or kb|g.595.peg.6002 or kb|g.595.peg.4266 or kb|g.595.peg.4697 or kb|g.595.peg.4638

15. dodecanoyl acyl carrier protein malonyl acyl carrier protein C acyltransferase decarboxylating, EC 2.3.1.179, 2.3.1.180, 2.3.1.41
   Dodecanoyl-ACP + Malonyl-acyl-carrierprotein- → CO2 + 3-oxotetradecanoyl-acp + ACP  (cytosol_0)
   Genes: ((kb|g.595.peg.5121 or kb|g.595.peg.4069 or kb|g.595.peg.5368) and (kb|g.595.peg.4237 or kb|g.595.peg.6153)) or ((kb|g.595.peg.5156))

16. 3R 3 Hydroxytetradecanoyl acyl carrier protein NADP oxidoreductase, EC 1.1.1.100, 2.3.1.85, 2.3.1.86
   NADP + HMA ⇌ NADPH + 3-oxotetradecanoyl-acp  (cytosol_0)
   Genes: kb|g.595.peg.2820 or kb|g.595.peg.3929 or kb|g.595.peg.6002 or kb|g.595.peg.823 or kb|g.595.peg.4266 or kb|g.595.peg.4638 or kb|g.595.peg.4697

17. Tetradecanoyl acyl carrier protein malonyl acyl carrier protein C acyltransferase decarboxylating, EC 2.3.1.179, 2.3.1.180, 2.3.1.41
   Myristoyl-ACP + Malonyl-acyl-carrierprotein- → CO2 + 3-oxohexadecanoyl-acp + ACP  (cytosol_0)
   Genes: ((kb|g.595.peg.4069 or kb|g.595.peg.5368 or kb|g.595.peg.5121) and (kb|g.595.peg.4237 or kb|g.595.peg.6153)) or ((kb|g.595.peg.5156))

18. (3R)-3-Hydroxypalmitoyl-[acyl-carrier-protein]:NADP+ oxidoreductase, EC 1.1.1.100, 2.3.1.85, 2.3.1.86
   NADP + R-3-hydroxypalmitoyl-acyl-carrierprotein- ⇌ NADPH + 3-oxohexadecanoyl-acp  (cytosol_0)
   Genes: kb|g.595.peg.823 or kb|g.595.peg.3929 or kb|g.595.peg.6002 or kb|g.595.peg.4266 or kb|g.595.peg.4697 or kb|g.595.peg.4638 or kb|g.595.peg.2820

19. Octanoyl acyl carrier protein malonyl acyl carrier protein C acyltransferase decarboxylating, EC 2.3.1.179, 2.3.1.180, 2.3.1.41
   Octanoyl-ACP + Malonyl-acyl-carrierprotein- → CO2 + 3-oxodecanoyl-acp + ACP  (cytosol_0)
   Genes: ((kb|g.595.peg.5121 or kb|g.595.peg.5368 or kb|g.595.peg.4069) and (kb|g.595.peg.4237 or kb|g.595.peg.6153)) or ((kb|g.595.peg.5156))

20. (3R)-3-Hydroxydecanoyl-[acyl-carrier-protein]:NADP+ oxidoreductase, EC 1.1.1.100, 2.3.1.85, 2.3.1.86
   NADP + (R)-3-Hydroxydecanoyl-[acyl-carrier protein] ⇌ NADPH + H+ + 3-oxodecanoyl-acp  (cytosol_0)
   Genes: kb|g.595.peg.4266 or kb|g.595.peg.3929 or kb|g.595.peg.823 or kb|g.595.peg.6002 or kb|g.595.peg.4638 or kb|g.595.peg.4697 or kb|g.595.peg.2820

21. Tetradecanoyl acyl carrier protein malonyl CoA C acyltransferasedecarboxylating oxoacyl and enoyl reducing and thioester hydrolysing, EC 1.3.1.10, 2.3.1.85
   NADPH + 2 H+ + (2E)-Tetradecenoyl-[acp] → NADP + Myristoyl-ACP  (cytosol_0)
   Genes: kb|g.595.peg.1735

22. Decanoyl acyl carrier protein malonyl CoA C acyltransferasedecarboxylating oxoacyl and enoyl reducing, EC 1.3.1.9, 2.3.1.86
   NADH + 2 H+ + (2E)-Decenoyl-[acp] → NAD + Decanoyl-ACP  (cytosol_0)
   Genes: kb|g.595.peg.2875 or kb|g.595.peg.4189

23. Decanoyl acyl carrier protein malonyl CoA C acyltransferasedecarboxylating oxoacyl and enoyl reducing and thioester hydrolysing, EC 1.3.1.10, 2.3.1.85
   NADPH + 2 H+ + (2E)-Decenoyl-[acp] → NADP + Decanoyl-ACP  (cytosol_0)
   Genes: kb|g.595.peg.1735

24. Butyryl acyl carrier protein malonyl CoA C acyltransferasedecarboxylating oxoacyl and enoyl reducing, EC 1.3.1.9, 2.3.1.86
   NADH + 2 H+ + But-2-enoyl-[acyl-carrier protein] → NAD + Butyryl-ACP  (cytosol_0)
   Genes: kb|g.595.peg.2875 or kb|g.595.peg.4189

25. rxn07579, EC 1.3.1.-, 1.3.1.9
   NADH + H+ + (2E)-Octadecenoyl-[acp] ⇌ NAD + Stearoyl-[acyl-carrier protein]  (cytosol_0)
   Genes: kb|g.595.peg.4189 or kb|g.595.peg.2875

26. Hexanoyl acyl carrier protein oxoacyl and enoyl reducing and thioester hydrolysing, EC 1.3.1.10, 1.3.1.39, 2.3.1.85
   NADPH + H+ + (2E)-Hexenoyl-[acp] → NADP + Hexanoyl-ACP  (cytosol_0)
   Genes: kb|g.595.peg.1735

27. Octanoyl acyl carrier protein malonyl CoA C acyltransferasedecarboxylating oxoacyl and enoyl reducing, EC 1.3.1.9, 2.3.1.86
   NADH + H+ + (2E)-Octenoyl-[acp] → NAD + Octanoyl-ACP  (cytosol_0)
   Genes: kb|g.595.peg.4189 or kb|g.595.peg.2875

28. Palmitate:CoA ligase (AMP-forming), EC 6.2.1.3
   ATP + CoA + Palmitate → PPi + AMP + H+ + Palmitoyl-CoA  (cytosol_0)
   Genes: kb|g.595.peg.5867 or kb|g.595.peg.786 or kb|g.595.peg.4251 or kb|g.595.peg.5601 or kb|g.595.peg.1131 or kb|g.595.peg.2161 or kb|g.595.peg.6145 or kb|g.595.peg.5695 or kb|g.595.peg.5496 or kb|g.595.peg.5206 or kb|g.595.peg.2151 or kb|g.595.peg.6107 or kb|g.595.peg.307 or kb|g.595.peg.78 or kb|g.595.peg.5394 or kb|g.595.peg.5822 or kb|g.595.peg.5359 or kb|g.595.peg.827 or kb|g.595.peg.6109

29. Hexadecanoyl acyl carrier protein malonyl CoA C acyltransferasedecarboxylating oxoacyl and enoyl reducing and thioester hydrolysing, EC 1.3.1.10, 2.3.1.85
   NADPH + H+ + (2E)-Hexadecenoyl-[acp] → NADP + hexadecanoyl-acp  (cytosol_0)
   Genes: kb|g.595.peg.1735

30. Acetyl-CoA:carbon-dioxide ligase (ADP-forming), EC 6.4.1.2
   ATP + Acetyl-CoA + H2CO3 ⇌ ADP + Phosphate + H+ + Malonyl-CoA  (cytosol_0)
   Genes: kb|g.595.peg.4227

31. Hexadecanoyl acyl carrier protein malonyl CoA C acyltransferasedecarboxylating oxoacyl and enoyl reducing, EC 1.3.1.9, 2.3.1.86
   NADH + H+ + (2E)-Hexadecenoyl-[acp] → NAD + hexadecanoyl-acp  (cytosol_0)
   Genes: kb|g.595.peg.4189 or kb|g.595.peg.2875

32. Tetradecanoyl acyl carrier protein malonyl CoA C acyltransferasedecarboxylating oxoacyl and enoyl reducing, EC 1.3.1.9, 2.3.1.86
   NADH + 2 H+ + (2E)-Tetradecenoyl-[acp] → NAD + Myristoyl-ACP  (cytosol_0)
   Genes: kb|g.595.peg.4189 or kb|g.595.peg.2875

33. Octanoyl acyl carrier protein malonyl CoA C acyltransferasedecarboxylating oxoacyl and enoyl reducing and thioester hydrolysing, EC 1.3.1.10, 1.3.1.39, 2.3.1.85
   NADPH + H+ + (2E)-Octenoyl-[acp] → NADP + Octanoyl-ACP  (cytosol_0)
   Genes: kb|g.595.peg.1735

34. Hexanoyl acyl carrier protein malonyl CoA C acyltransferasedecarboxylating oxoacyl and enoyl reducing, EC 1.3.1.9, 2.3.1.86
   NADH + H+ + (2E)-Hexenoyl-[acp] → NAD + Hexanoyl-ACP  (cytosol_0)
   Genes: kb|g.595.peg.4189 or kb|g.595.peg.2875

35. (3R)-3-Hydroxybutanoyl-[acyl-carrier-protein] hydro-lyase, EC 2.3.1.85, 2.3.1.86, 4.2.1.58
   D-3-Hydroxydodecanoyl-[acp] → (2E)-Dodecenoyl-[acp] + H2O  (cytosol_0)
   Genes: unknown gene

36. Dodecanoyl acyl carrier protein malonyl CoA C acyltransferasedecarboxylating oxoacyl and enoyl reducing, EC 1.3.1.9, 2.3.1.86
   NADH + 2 H+ + (2E)-Dodecenoyl-[acp] → NAD + Dodecanoyl-ACP  (cytosol_0)
   Genes: kb|g.595.peg.2875 or kb|g.595.peg.4189

37. Dodecanoyl acyl carrier protein malonyl CoA C acyltransferasedecarboxylating oxoacyl and enoyl reducing and thioester hydrolysing, EC 1.3.1.10, 1.3.1.39, 2.3.1.85
   NADPH + 2 H+ + (2E)-Dodecenoyl-[acp] → NADP + Dodecanoyl-ACP  (cytosol_0)
   Genes: kb|g.595.peg.1735